# Carbohydrate metabolism > plastidial glycolysis > phosphoglycerate mutase

Organism: Carpinus fangiana
Source: MapMan bin assignment (PLAZA 5.0)

Genes assigned to this bin (1):
- Cfa015919

Identifier: 3.12.6
Parent bin: Carbohydrate metabolism > plastidial glycolysis
